One subsystem of EMBL GEMs Corynebacterium deserti GIMN1 010, a genome-scale metabolic model of Corynebacterium deserti GIMN1 010: 7 reactions and 4 genes.
The model file names no subsystems; reactions are grouped by the subsystem or pathway that their identifiers have in BiGG, VMH, KEGG or MetaCyc, so a group may be only a fragment of its pathway.

1. Murein polymerizing transglycosylase
   2 Undecaprenyl-diphospho-N-acetylmuramoyl-(N-acetylglucosamine)-L-ala-D-glu-meso-2,6-diaminopimeloyl-D-ala-D-ala [cytosol] => 2 H+ [cytosol] + 2 Undecaprenyl diphosphate [cytosol] + Two linked disacharide pentapeptide murein units (uncrosslinked, middle of chain) [periplasm]
   Genes: WP_053543951.1 or WP_053545899.1

2. Murein crosslinking transpeptidase 1A:(A2pm->D-ala) (periplasm)
   Two linked disacharide pentapeptide murein units (uncrosslinked, middle of chain) => D-Alanine + Two disacharide linked murein units, pentapeptide crosslinked tetrapeptide (A2pm->D-ala) (middle of chain)  (periplasm)
   Genes: WP_053543741.1 or WP_053543951.1

3. Murein D,D-carboxypeptidase (murein5p5p) (periplasm), EC 3.4.16.4
   H2O + Two linked disacharide pentapeptide murein units (uncrosslinked, middle of chain) => D-Alanine + Two linked disacharide pentapeptide and tetrapeptide murein units (uncrosslinked, middle of chain)  (periplasm)
   Genes: WP_053545690.1

4. Murein D,D-carboxypeptidase (murein5p4p) (periplasm), EC 3.4.16.4
   H2O + Two linked disacharide pentapeptide and tetrapeptide murein units (uncrosslinked, middle of chain) => D-Alanine + Two linked disacharide tetrapeptide murein units (uncrosslinked, middle of chain)  (periplasm)
   Genes: WP_053545690.1

5. Murein polymerizing transglycosylase 2 (three linked units)
   Undecaprenyl-diphospho-N-acetylmuramoyl-(N-acetylglucosamine)-L-ala-D-glu-meso-2,6-diaminopimeloyl-D-ala-D-ala [cytosol] + Two linked disacharide pentapeptide murein units (uncrosslinked, middle of chain) [periplasm] => H+ [cytosol] + Undecaprenyl diphosphate [cytosol] + Three linked disacharide pentapeptide murein units (uncrosslinked, middle of chain) [periplasm]
   Genes: WP_053543951.1

6. Murein crosslinking transpeptidase 1A:(A2pm->D-ala) (periplasm)
   Three linked disacharide pentapeptide murein units (uncrosslinked, middle of chain) => 2 D-Alanine + Three disacharide linked murein units (pentapeptide crosslinked tetrapeptide (A2pm->D-ala) tetrapeptide corsslinked tetrapeptide (A2pm->D-ala)) (middle of chain)  (periplasm)
   Genes: WP_053543741.1 or WP_053543951.1

7. Murein D,D-carboxypeptidase (murein5px4px4p) (periplasm), EC 3.4.16.4
   H2O + Three disacharide linked murein units (pentapeptide crosslinked tetrapeptide (A2pm->D-ala) tetrapeptide corsslinked tetrapeptide (A2pm->D-ala)) (middle of chain) => D-Alanine + Three disacharide linked murein units (tetrapeptide crosslinked tetrapeptide (A2pm->D-ala) & tetrapeptide corsslinked tetrapeptide (A2pm->D-ala)) (middle of chain)  (periplasm)
   Genes: WP_053545690.1

Genes: WP_053543741.1, WP_053543951.1, WP_053545690.1, WP_053545899.1

Subsystem: Murein Biosynthesis